Pathway: Alanine, aspartate and glutamate metabolism - Nocardia sp. CS682
KEGG pathway noz00250
Organism: Nocardia sp. CS682 (Prokaryotes > Bacteria > Actinomycetota > Nocardia)
The steps and any description are KEGG's general ones. This genome's genes are matched to them by orthology.
Class: Metabolism > Amino acid metabolism

## GABA (gamma-Aminobutyrate) shunt (module M00027, partly present)
Step 1: L-Glutamate => 4-Aminobutanoate. L-Glutamate <=> 4-Aminobutanoate + CO2 (R00261, EC 4.1.1.15). Catalysed by glutamate decarboxylase: DMB37_24045.
Step 2: 4-Aminobutanoate <=> Succinate semialdehyde. Reaction R01648 or R10178. No gene is listed for this step.
Step 3: Succinate semialdehyde => Succinate. Succinate semialdehyde + NAD+ + H2O <=> Succinate + NADH + H+ (R00713, EC 1.2.1.16, 1.2.1.24). Catalysed by succinate-semialdehyde dehydrogenase / glutarate-semialdehyde dehydrogenase: gabD2 (DMB37_00310), DMB37_01115, gabD2 (DMB37_06220), DMB37_16505, DMB37_25045, DMB37_34590; succinate-semialdehyde dehydrogenase: DMB37_06170. Alternatively: Succinate semialdehyde + NADP+ + H2O <=> Succinate + NADPH + H+ (R00714, EC 1.2.1.16, 1.2.1.79). Catalysed by succinate-semialdehyde dehydrogenase / glutarate-semialdehyde dehydrogenase: gabD2, DMB37_01115, DMB37_16505, DMB37_25045, DMB37_34590; succinate-semialdehyde dehydrogenase: DMB37_06170.

## Further reactions
  L-Glutamate <=> Ammonia + 2-Oxoglutarate. L-Glutamate + NAD+ + H2O <=> 2-Oxoglutarate + Ammonia + NADH + H+ (R00243, EC 1.4.1.2). Catalysed by glutamate dehydrogenase: DMB37_29290.
  L-Glutamate <=> Ammonia + 2-Oxoglutarate. L-Glutamate + NADP+ + H2O <=> 2-Oxoglutarate + Ammonia + NADPH + H+ (R00248, EC 1.4.1.13). Catalysed by glutamate synthase (NADPH) large chain: DMB37_21300; glutamate synthase (NADPH) small chain: gltD (DMB37_21305).
  L-Glutamine + 2-Oxoglutarate => L-Glutamate. 2 L-Glutamate + NADP+ <=> L-Glutamine + 2-Oxoglutarate + NADPH + H+ (R00114, EC 1.4.1.13). Catalysed by glutamate synthase (NADPH) large chain: DMB37_21300; glutamate synthase (NADPH) small chain: gltD.
  L-Glutamate => L-Glutamine. ATP + L-Glutamate + Ammonia <=> ADP + Orthophosphate + L-Glutamine (R00253, EC 6.3.1.2). Catalysed by glutamine synthetase: DMB37_03290, glnA (DMB37_05740), DMB37_11450, DMB37_30015, DMB37_31715, glnA (DMB37_31805).
  L-Glutamine => Ammonia + L-Glutamate. L-Glutamine + H2O <=> L-Glutamate + Ammonia (R00256, EC 3.5.1.2, 6.3.5.5). Catalysed by glutaminase: glsA (DMB37_08235); carbamoyl-phosphate synthase large subunit: carB (DMB37_07270); carbamoyl-phosphate synthase small subunit: DMB37_07275; phosphoribosylformylglycinamidine synthase subunit PurQ / glutaminase: DMB37_24065.
  L-Glutamine => Carbamoyl phosphate. 2 ATP + L-Glutamine + HCO3- + H2O <=> 2 ADP + Orthophosphate + L-Glutamate + Carbamoyl phosphate (R00575, EC 6.3.5.5). Catalysed by carbamoyl-phosphate synthase large subunit: carB; carbamoyl-phosphate synthase small subunit: DMB37_07275.
  L-Glutamine => D-Glucosamine 6-phosphate. L-Glutamine + D-Fructose 6-phosphate <=> L-Glutamate + D-Glucosamine 6-phosphate (R00768, EC 2.6.1.16). Catalysed by glutamine---fructose-6-phosphate transaminase (isomerizing): glmS (DMB37_25935).
  L-Glutamine => 5-Phosphoribosylamine. 5-Phosphoribosylamine + Diphosphate + L-Glutamate <=> L-Glutamine + 5-Phospho-alpha-D-ribose 1-diphosphate + H2O (R01072, EC 2.4.2.14). Catalysed by amidophosphoribosyltransferase: DMB37_24185.
  (S)-1-Pyrroline-5-carboxylate <=> L-Glutamate. (S)-1-Pyrroline-5-carboxylate + NAD+ + 2 H2O <=> L-Glutamate + NADH + H+ (R00707, EC 1.2.1.88). Catalysed by 1-pyrroline-5-carboxylate dehydrogenase: pruA (DMB37_14580), pruA (DMB37_37940).
  (S)-1-Pyrroline-5-carboxylate <=> L-Glutamate. (S)-1-Pyrroline-5-carboxylate + NADP+ + 2 H2O <=> L-Glutamate + NADPH + H+ (R00708, EC 1.2.1.88). Catalysed by 1-pyrroline-5-carboxylate dehydrogenase: pruA.
  L-Alanine <=> Pyruvate. L-Alanine + 2-Oxoglutarate <=> Pyruvate + L-Glutamate (R00258, EC 2.6.1.2). Catalysed by alanine-synthesizing transaminase: DMB37_19235.
  Pyruvate => L-Alanine. L-Alanine + NAD+ + H2O <=> Pyruvate + Ammonia + NADH + H+ (R00396, EC 1.4.1.1). Catalysed by alanine dehydrogenase: ald (DMB37_31530), ald (DMB37_37905).
  L-Aspartate <=> Oxaloacetate. L-Aspartate + 2-Oxoglutarate <=> Oxaloacetate + L-Glutamate (R00355, EC 2.6.1.1). Catalysed by aspartate aminotransferase: DMB37_12825.
  L-Aspartate => Oxaloacetate. L-Aspartate + H2O + Oxygen <=> Oxaloacetate + Ammonia + Hydrogen peroxide (R00357, EC 1.4.3.16). Catalysed by L-aspartate oxidase: DMB37_32735.
  L-Asparagine => L-Aspartate. L-Asparagine + H2O <=> L-Aspartate + Ammonia (R00485, EC 3.5.1.1). Catalysed by L-asparaginase: ansB (DMB37_31320).
  L-Aspartate => Fumarate. L-Aspartate <=> Fumarate + Ammonia (R00490, EC 4.3.1.1). Catalysed by aspartate ammonia-lyase: aspA (DMB37_28400).
  L-Aspartate <=> L-Asparagine. ATP + L-Aspartate + L-Glutamine + H2O <=> AMP + Diphosphate + L-Asparagine + L-Glutamate (R00578, EC 6.3.5.4). Catalysed by asparagine synthase (glutamine-hydrolysing): asnB (DMB37_03295), asnB (DMB37_16685), asnB (DMB37_31965), asnB (DMB37_35855), DMB37_36525.
  L-Aspartate => N6-(1,2-Dicarboxyethyl)-AMP. GTP + IMP + L-Aspartate <=> GDP + Orthophosphate + N6-(1,2-Dicarboxyethyl)-AMP (R01135, EC 6.3.4.4). Catalysed by adenylosuccinate synthase: DMB37_07730, DMB37_18895.
  N6-(1,2-Dicarboxyethyl)-AMP => Fumarate. N6-(1,2-Dicarboxyethyl)-AMP <=> Fumarate + AMP (R01083, EC 4.3.2.2). Catalysed by adenylosuccinate lyase: DMB37_23995.
  L-Aspartate => N-Carbamoyl-L-aspartate. Carbamoyl phosphate + L-Aspartate <=> Orthophosphate + N-Carbamoyl-L-aspartate (R01397, EC 2.1.3.2). Catalysed by aspartate carbamoyltransferase catalytic subunit: DMB37_07290.
  L-Aspartate => N-(L-Arginino)succinate. ATP + L-Citrulline + L-Aspartate <=> AMP + Diphosphate + N-(L-Arginino)succinate (R01954, EC 6.3.4.5). Catalysed by argininosuccinate synthase: DMB37_33655.
  N-(L-Arginino)succinate => Fumarate. N-(L-Arginino)succinate <=> Fumarate + L-Arginine (R01086, EC 4.3.2.1). Catalysed by argininosuccinate lyase: argH (DMB37_33660).

## Compounds on the reference map, across all species
Ammonia; Pyruvate; L-Glutamate; 2-Oxoglutarate; Oxaloacetate; L-Alanine; Succinate; L-Aspartate; L-Glutamine; Fumarate; L-Asparagine; Citrate; Carbamoyl phosphate; Succinate semialdehyde; 4-Aminobutanoate; D-Glucosamine 6-phosphate; D-Aspartate; N-Carbamoyl-L-aspartate; 2-Oxoglutaramate; N-Acetyl-L-aspartate; 2-Oxosuccinamate; 5-Phosphoribosylamine; N-(L-Arginino)succinate; N6-(1,2-Dicarboxyethyl)-AMP; (S)-1-Pyrroline-5-carboxylate; N-Acetylaspartylglutamate; beta-Citryl-L-glutamate; N-Acetylaspartylglutamylglutamate

## Related pathways
  Glycolysis / Gluconeogenesis; Citrate cycle (TCA cycle); Arginine biosynthesis; Purine metabolism; Pyrimidine metabolism; Glycine, serine and threonine metabolism; Monobactam biosynthesis; Lysine biosynthesis; Arginine and proline metabolism; Histidine metabolism; beta-Alanine metabolism; Cyanoamino acid metabolism; D-Amino acid metabolism; Glutathione metabolism; Amino sugar and nucleotide sugar metabolism; Pyruvate metabolism; Glyoxylate and dicarboxylate metabolism; Butanoate metabolism; C5-Branched dibasic acid metabolism; Nicotinate and nicotinamide metabolism; Pantothenate and CoA biosynthesis; Porphyrin metabolism; Nitrogen metabolism
